Organism: Nitratireductor mangrovi. Proteins placed by automatic annotation (unreviewed entries).

Sub-pathway: XMP from IMP
Step 1 of 1: IMP dehydrogenase (EC 1.1.1.205). Genes: guaB (FQ775_08175, A0A5B8KXA9)
  IMP + NAD(+) + H2O = XMP + NADH + H(+) [RHEA:11708]

Pathway: XMP biosynthesis via de novo pathway (purine metabolism) in Nitratireductor mangrovi.
